# Vitamin B6 metabolism - Paracoccus qomolangmaensis
KEGG pathway pqo00750
Organism: Paracoccus qomolangmaensis (Prokaryotes > Bacteria > Alphaproteobacteria > Paracoccus)
Derived from the reference map by orthology, which does not show that the pathway is active here.
Only part of this genome's gene assignments is listed here.
Class: Metabolism > Metabolism of cofactors and vitamins

## Reactions
- O-Phospho-4-hydroxy-L-threonine => 2-Amino-3-oxo-4-phosphonooxybutyrate. O-Phospho-4-hydroxy-L-threonine + NAD+ <=> 2-Amino-3-oxo-4-phosphonooxybutyrate + NADH + H+ (R05681, EC 1.1.1.262). Catalysed by 4-hydroxythreonine-4-phosphate dehydrogenase: pdxA (PXD02_03020).
- 2-Amino-3-oxo-4-phosphonooxybutyrate => 3-Amino-2-oxopropyl phosphate. 2-Amino-3-oxo-4-phosphonooxybutyrate <=> 3-Amino-2-oxopropyl phosphate + CO2 (R07406, EC 1.1.1.262). Catalysed by 4-hydroxythreonine-4-phosphate dehydrogenase: pdxA.
